Transport reactions in Rhinopithecus bieti (part 12 of 20)
Subsystem of 61621 (GEMsforTrophicLevels), a genome-scale metabolic model of Rhinopithecus bieti. It holds 4147 reactions and 605 genes.

2197. HMR_4277
   NH3 [cytosol] <-> NH3 [nucleus]

2198. HMR_4535
   CMP-N-acetylneuraminate [cytosol] <-> CMP-N-acetylneuraminate [nucleus]
   Genes: SLC35A1

2199. HMR_4538
   4alpha-hydroxytetrahydrobiopterin [cytosol] <-> 4alpha-hydroxytetrahydrobiopterin [nucleus]

2200. HMR_4893
   H2O [cytosol] <-> H2O [nucleus]

2201. HMR_4904
   O2 [cytosol] <-> O2 [nucleus]

2202. HMR_4916
   CoA [cytosol] <-> CoA [nucleus]
   Evidence: PMID 14598172

2203. HMR_5422
   PPi [cytosol] <-> PPi [nucleus]

2204. HMR_5423
   CTP [cytosol] <-> CTP [nucleus]

2205. HMR 6617 (HMR_6617)
   thioredoxin [cytosol] <-> thioredoxin [nucleus]

2206. HMR 6619 (HMR_6619)
   oxidized thioredoxin [cytosol] <-> oxidized thioredoxin [nucleus]

2207. HMR_7653
   5-pp-inspP5 [cytosol] <-> 5-pp-inspP5 [nucleus]

2208. HMR_7664
   biocytin [cytosol] <-> biocytin [nucleus]

2209. HMR_7712
   AMP [cytosol] <-> AMP [nucleus]

2210. HMR_7763
   H2O2 [cytosol] <-> H2O2 [nucleus]

2211. HMR_7764
   Pi [cytosol] <-> Pi [nucleus]

2212. HMR_7765
   SAM [cytosol] <-> SAM [nucleus]

2213. HMR_7767
   SAH [cytosol] <-> SAH [nucleus]

2214. HMR_7773
   NAD+ [cytosol] <-> NAD+ [nucleus]

2215. HMR_7786
   ATP [cytosol] <-> ATP [nucleus]

2216. HMR_7792
   GTP [cytosol] <-> GTP [nucleus]

2217. HMR_7795
   ITP [cytosol] <-> ITP [nucleus]

2218. HMR_7796
   UTP [cytosol] <-> UTP [nucleus]
   Genes: ((ENSRBIG00000029809 or NUP43) and NUP133 and NUP85 and NUP160 and NUP37 and NUP98 and NUP107) or NUP54 or NUP210 or NUP188 or NUP205 or ENSRBIG00000031599 or LENG9 or NUP62CL or NUP93 or NUP42 or NUP58 or NUP155 or NUP214 or NUP35 or NUP50 or NUP153 or NUP62 or NUP88 or LOC108536784

2219. HMR_7855
   dITP [cytosol] <-> dITP [nucleus]

2220. HMR_7857
   dTTP [cytosol] <-> dTTP [nucleus]

2221. HMR_7860
   dCTP [cytosol] <-> dCTP [nucleus]

2222. HMR_7861
   dATP [cytosol] <-> dATP [nucleus]

2223. HMR_7862
   dGTP [cytosol] <-> dGTP [nucleus]

2224. HMR_7877
   dIDP [cytosol] <-> dIDP [nucleus]

2225. HMR_8028
   [protein]-N6,N6,N6-trimethyl-L-lysine [nucleus] -> [protein]-N6,N6,N6-trimethyl-L-lysine [endoplasmic reticulum]

2226. HMR_8082
   cGMP [cytosol] <-> cGMP [nucleus]

2227. HMR_8412
   O2- [cytosol] <-> O2- [nucleus]

2228. HMR_8639
   DNA [cytosol] <-> DNA [nucleus]
   Genes: (ENSRBIG00000029809 or NUP43) and NUP133 and NUP85 and NUP160 and NUP54 and NUP210 and NUP188 and SEC13 and NUP205 and NUP37 and RAE1 and TPR and NUP93 and SEH1L and NUP42 and AHCTF1 and GLE1 and ENSRBIG00000037555 and NUP58 and NUP155 and NUP214 and NUP35 and NUP50 and AAAS and NUP153 and NUP98 and NUP62 and NUP88 and LOC108536784 and POM121C and NUP107 and NDC1

2229. HMR_8789
   nicotinamide D-ribonucleotide [cytosol] <-> nicotinamide D-ribonucleotide [nucleus]

2230. HMR_8837
   phosphatidylinositol-4,5-bisphosphate [cytosol] <-> phosphatidylinositol-4,5-bisphosphate [nucleus]

2231. HMR_8838
   1-phosphatidyl-1D-myo-inositol-4-phosphate [cytosol] <-> 1-phosphatidyl-1D-myo-inositol-4-phosphate [nucleus]

2232. HMR_8839
   1D-myo-inositol-1,3,4,5,6-pentakisphosphate [cytosol] <-> 1D-myo-inositol-1,3,4,5,6-pentakisphosphate [nucleus]

2233. HMR_8840
   1D-myo-inositol-1,3,4,6-tetrakisphosphate [cytosol] <-> 1D-myo-inositol-1,3,4,6-tetrakisphosphate [nucleus]

2234. HMR_8841
   1D-myo-inositol-1,4-bisphosphate [cytosol] <-> 1D-myo-inositol-1,4-bisphosphate [nucleus]

2235. HMR_8842
   inositol-1-phosphate [cytosol] <-> inositol-1-phosphate [nucleus]

2236. HMR_8843
   myo-inositol-hexakisphosphate [cytosol] <-> myo-inositol-hexakisphosphate [nucleus]

2237. HMR_8844
   1D-myo-inositol-bisdiphosphate-tetrakisphosphate [cytosol] <-> 1D-myo-inositol-bisdiphosphate-tetrakisphosphate [nucleus]

2238. HMR_8845
   triphosphate [cytosol] <-> triphosphate [nucleus]

2239. HMR_8909
   IDP [cytosol] <-> IDP [nucleus]

2240. HMR_9673
   tetrahydrobiopterin [nucleus] <-> tetrahydrobiopterin [cytosol]

2241. Transport of 5,6,7,8-Tetrahydrobiopterin (THBPTt)
   tetrahydrobiopterin [cytosol] <-> tetrahydrobiopterin [extracellular]
   Evidence: PMID 24870542

2242. HMR 9674 (HMR_9674)
   1,2-diacylglycerol-LD-TAG pool [nucleus] -> 1,2-diacylglycerol-LD-TAG pool [cytosol]

2243. Diacylglycerol Transport (DAGt), EC 2.7.1.107
   1,2-diacylglycerol-LD-TAG pool [extracellular] <-> 1,2-diacylglycerol-LD-TAG pool [cytosol]

2244. HMR_8638
   se-adenosylselenomethionine [cytosol] <-> se-adenosylselenomethionine [nucleus]

2245. HMR_8642
   se-adenosyl-L-selenohomocysteine [cytosol] <-> se-adenosyl-L-selenohomocysteine [nucleus]

2246. HMR_4314
   D-glucitol [cytosol] <-> D-glucitol [lysosome]
   Genes: COPG1 or COPA or ARCN1 or COPE or COPB1 or COPB2 or COPG2

2247. HMR_9016
   NADPH [cytosol] -> NADPH [lysosome]

2248. HMR_9018
   ADP [cytosol] -> ADP [lysosome]

2249. HMR_0791
   D-galactosyl-N-acylsphingosine [cytosol] <-> D-galactosyl-N-acylsphingosine [lysosome]

2250. HMR_0796
   SM pool [cytosol] <-> SM pool [lysosome]

2251. HMR 5249 (HMR_5249)
   SM pool [lysosome] -> SM pool [endoplasmic reticulum]

2252. HMR 0771 (HMR_0771)
   SM pool [cytosol] <-> SM pool [endoplasmic reticulum]

2253. HMR_0798
   sphingosine [cytosol] <-> sphingosine [lysosome]

2254. HMR_0802
   globotriaosylceramide [cytosol] <-> globotriaosylceramide [lysosome]

2255. HMR 0831 (HMR_0831)
   GM1 [cytosol] <-> GM1 [lysosome]

2256. HMR 0913 (HMR_0913)
   psychosine [cytosol] <-> psychosine [lysosome]

2257. HMR_0929
   PAPS [cytosol] <-> PAPS [lysosome]

2258. HMR_2040
   estrone [cytosol] <-> estrone [lysosome]

2259. HMR 2087 (HMR_2087)
   4-hydroxy-17beta-estradiol [cytosol] <-> 4-hydroxy-17beta-estradiol [lysosome]

2260. HMR 2090 (HMR_2090)
   17beta-estradiol-3,4-semiquinone [cytosol] <-> 17beta-estradiol-3,4-semiquinone [lysosome]

2261. HMR_2101
   17beta-estradiol-2,3-semiquinone [cytosol] <-> 17beta-estradiol-2,3-semiquinone [lysosome]

2262. HMR_3987
   chitobiose [extracellular] -> chitobiose [lysosome]
   Evidence: PMID 17267599

2263. HMR_4887
   H2O [cytosol] -> H2O [lysosome]
   Evidence: PMID 3888072, 4684694

2264. HMR_4903
   O2 [cytosol] <-> O2 [lysosome]

2265. HMR_4907
   ADP [lysosome] + ATP [cytosol] -> ADP [cytosol] + ATP [lysosome]
   Genes: LOC108531926 or NME3 or NME6 or NME7 or AK9 or ENSRBIG00000037529 or NME4 or ENSRBIG00000044790
   Evidence: PMID 1459, 18406340, 8132483, 14598172

2266. HMR_4962
   N-acetylglucosamine [lysosome] -> N-acetylglucosamine [cytosol]
   Evidence: PMID 3988731, 6706970, 7050120

2267. HMR_4960
   N-acetylglucosamine [cytosol] <-> N-acetylglucosamine [endoplasmic reticulum]
   Evidence: PMID 3988731, 6706970, 7050120

2268. HMR_4961
   N-acetylglucosamine [lysosome] <-> N-acetylglucosamine [endoplasmic reticulum]
   Evidence: PMID 3988731, 6706970, 7050120

2269. HMR_5047
   Pi [lysosome] -> Pi [cytosol]
   Genes: ENSRBIG00000033257 or LOC108531549
   Evidence: PMID 8691743

2270. HMR_5048
   arginine [lysosome] -> arginine [cytosol]
   Genes: SLC36A1
   Evidence: PMID 17466261, 7718542, 10049700, 10072483, 10391915, 10574970, 11004451, 11311135, 11389679, 11557028, 11564694, 11742812, 11827462, 12117417, 12824232, 14574404, 14770310, 7690540, 9751058, 9759917, 12883891, 16288981, 1904693, 4424190, 6432599, 9868191, 15465786, 16082501

2271. HMR_5049
   asparagine [lysosome] -> asparagine [cytosol]
   Genes: SLC36A1
   Evidence: PMID 11452978

2272. HMR_5050
   aspartate [lysosome] -> aspartate [cytosol]
   Genes: SLC36A1

2273. HMR_5051
   cysteine [lysosome] -> cysteine [cytosol]
   Genes: SLC36A1
   Evidence: PMID 911815

2274. HMR_5052
   glutamine [lysosome] -> glutamine [cytosol]
   Genes: SLC36A1
   Evidence: PMID 11311135, 11742806, 15280038, 16785209, 9829974

2275. HMR_5053
   glycine [lysosome] -> glycine [cytosol]
   Genes: SLC36A1
   Evidence: PMID 16171773, 911815

2276. HMR_5054
   histidine [lysosome] -> histidine [cytosol]
   Genes: SLC36A1
   Evidence: PMID 14770310, 11004451, 15465786, 16082501, 17466261, 7718542, 10049700, 10072483, 10391915, 10574970, 11311135, 11389679, 11557028, 11564694, 11742812, 11827462, 12117417, 12824232, 14574404, 7690540, 9751058, 9759917, 12883891, 16288981, 1904693, 4424190, 6432599, 9868191

2277. HMR_5055
   leucine [lysosome] -> leucine [cytosol]
   Genes: SLC36A1
   Evidence: PMID 911815, 12930836, 16288981

2278. HMR_5056
   lysine [lysosome] -> lysine [cytosol]
   Genes: SLC36A1
   Evidence: PMID 17466261, 7718542, 10049700, 10072483, 10391915, 10574970, 11004451, 11311135, 11389679, 11557028, 11564694, 11742812, 11827462, 12117417, 12824232, 14574404, 14770310, 7690540, 9751058, 9759917, 12883891, 16288981, 1904693, 4424190, 6432599, 9868191, 15465786, 16082501

2279. HMR_5057
   methionine [lysosome] -> methionine [cytosol]
   Genes: SLC36A1
   Evidence: PMID 12930836, 16288981, 911815, 10049700, 10574970, 11389679, 11557028, 11564694, 12824232, 14574404

2280. HMR_5058
   phenylalanine [lysosome] -> phenylalanine [cytosol]
   Genes: SLC36A1
   Evidence: PMID 10049700, 10574970, 11389679, 11557028, 11564694, 12824232, 14574404

2281. HMR_5059
   proline [lysosome] -> proline [cytosol]
   Genes: SLC36A1
   Evidence: PMID 11004451, 911815

2282. HMR_5060
   serine [lysosome] -> serine [cytosol]
   Genes: SLC36A1
   Evidence: PMID 11004451, 911815

2283. HMR_5061
   tryptophan [lysosome] -> tryptophan [cytosol]
   Genes: SLC36A1

2284. HMR_5062
   tyrosine [lysosome] -> tyrosine [cytosol]
   Genes: OCA2 or SLC36A1
   Evidence: PMID 12930836, 16288981, 911815, 10049700, 10574970, 11389679, 11557028, 11564694, 12824232, 14574404

2285. HMR_5063
   valine [lysosome] -> valine [cytosol]
   Genes: SLC36A1

2286. HMR_5064
   alanine [lysosome] -> alanine [cytosol]
   Genes: SLC36A1
   Evidence: PMID 4684694, 911815

2287. HMR_5065
   isoleucine [lysosome] -> isoleucine [cytosol]
   Genes: SLC36A1
   Evidence: PMID 11004451, 11078698, 11311135, 11742806, 16785209, 911815

2288. HMR_5066
   threonine [lysosome] -> threonine [cytosol]
   Genes: SLC36A1
   Evidence: PMID 911815

2289. HMR_5067
   glutamate [lysosome] -> glutamate [cytosol]
   Genes: SLC36A1

2290. HMR_5226
   GM2A [cytosol] -> GM2A [lysosome]

2291. HMR_5228
   apocytochrome-C [cytosol] -> apocytochrome-C [lysosome]

2292. HMR_5230
   LPL [cytosol] -> LPL [lysosome]

2293. HMR 7199 (HMR_7199)
   [protein]-L-serine [cytosol] <-> [protein]-L-serine [lysosome]

2294. HMR 7198 (HMR_7198)
   [protein]-L-serine [lysosome] <-> [protein]-L-serine [endoplasmic reticulum]

2295. HMR 7432 (HMR_7432)
   [protein]-L-serine [Golgi apparatus] <-> [protein]-L-serine [lysosome]

2296. HMR_7252
   D-xylose [lysosome] -> D-xylose [cytosol]

2297. HMR_8867
   D-xylose [cytosol] <-> D-xylose [extracellular]
   Genes: LOC108543672

2298. HMR_7283
   [protein]-L-asparagine [cytosol] <-> [protein]-L-asparagine [lysosome]

2299. HMR_7284
   [protein]-L-asparagine [lysosome] <-> [protein]-L-asparagine [endoplasmic reticulum]

2300. HMR_7430
   mannose [lysosome] -> mannose [cytosol]

2301. HMR_4973
   mannose [cytosol] <-> mannose [extracellular]
   Genes: ENSRBIG00000009658 or SLC2A1 or LOC108543672
   Evidence: PMID 12750891

2302. HMR_4975
   mannose [extracellular] + Na+ [extracellular] -> mannose [cytosol] + Na+ [cytosol]
   Genes: SLC5A9

2303. HMR_7470
   UDP-N-acetyl-D-galactosamine [cytosol] <-> UDP-N-acetyl-D-galactosamine [lysosome]

2304. HMR_7710
   adenine [cytosol] <-> adenine [lysosome]
   Genes: SLC29A3

2305. HMR 7711 (HMR_7711)
   AMP [cytosol] <-> AMP [lysosome]

2306. HMR 7720 (HMR_7720)
   CMP [cytosol] <-> CMP [lysosome]

2307. HMR 7724 (HMR_7724)
   dTMP [cytosol] <-> dTMP [lysosome]

2308. HMR_7730
   CoA [cytosol] <-> CoA [lysosome]

2309. HMR_7732
   dephospho-CoA [cytosol] <-> dephospho-CoA [lysosome]

2310. HMR_7762
   H2O2 [cytosol] <-> H2O2 [lysosome]

2311. HMR_7799
   ATP [cytosol] + 3 H+ [cytosol] + H2O [cytosol] -> ADP [cytosol] + 4 H+ [lysosome] + Pi [cytosol]
   Genes: ATP6V0B or ATP6V1H or ATP6V0D1 or ATP6V0A4 or ATP6V0C or TCIRG1 or ATP6AP1 or ATP6V0A1 or ATP6V0A2 or ATP6V0D2

2312. HMR_7907
   de-Fuc form of PA6 [extracellular] -> de-Fuc form of PA6 [lysosome]

2313. HMR_7927
   10-formyl-THF [cytosol] <-> 10-formyl-THF [lysosome]

2314. HMR_8118
   pentaglutamyl-folate(DHF) [cytosol] -> pentaglutamyl-folate(DHF) [lysosome]

2315. HMR_8131
   dihydrofolate [cytosol] <-> dihydrofolate [lysosome]

2316. HMR_8196
   beta-GalNAc-globoside [cytosol] <-> beta-GalNAc-globoside [lysosome]

2317. HMR_8200
   alpha-GalNAc-globoside [cytosol] <-> alpha-GalNAc-globoside [lysosome]

2318. HMR_8203
   globoside [cytosol] <-> globoside [lysosome]

2319. HMR_8208
   sulfatide galactocerebroside [cytosol] <-> sulfatide galactocerebroside [lysosome]

2320. HMR_8216
   digalactosylceramide [cytosol] <-> digalactosylceramide [lysosome]

2321. HMR_8370
   N-acetylgalactosamine [lysosome] -> N-acetylgalactosamine [cytosol]

2322. HMR_8193
   N-acetylgalactosamine [cytosol] <-> N-acetylgalactosamine [Golgi apparatus]

2323. N-Acetylgalactosamine Export (ACGALtr)
   N-acetylgalactosamine [cytosol] -> N-acetylgalactosamine [extracellular]
   Evidence: PMID 25901891

2324. HMR_8491
   dAMP [cytosol] <-> dAMP [lysosome]

2325. HMR 8588 (HMR_8588)
   maltose [cytosol] <-> maltose [lysosome]

2326. HMR 8590 (HMR_8590)
   maltotriose [cytosol] <-> maltotriose [lysosome]

2327. HMR_8753
   methanol [cytosol] <-> methanol [lysosome]

2328. HMR_8765
   galactose [lysosome] -> galactose [cytosol]

2329. HMR_4858
   galactose [cytosol] <-> galactose [extracellular]
   Genes: SLC2A10 or ENSRBIG00000009658 or SLC2A1 or SLC2A8 or LOC108543672
   Evidence: PMID 11780753, 11882499, 12750891, 16669350, 1701966, 3399500

2330. HMR_8876
   galactose [extracellular] + Na+ [extracellular] -> galactose [cytosol] + Na+ [cytosol]
   Genes: SLC5A9

2331. D-Galactose Transport via Proton Symport (GALt2_2), EC 2.4.1.92
   galactose [extracellular] + 2 H+ [extracellular] <-> galactose [cytosol] + 2 H+ [cytosol]
   Genes: LOC108527591
   Evidence: PMID 11024018, 11034615, 12748858, 2490366, 8063771

2332. HMR_8877
   galactose [extracellular] + 2 Na+ [extracellular] -> galactose [cytosol] + 2 Na+ [cytosol]
   Genes: LOC108527591

2333. Transport of D-Galactose from Extracellular Space to Cytosol of Mucosal Cells in Small Intestine (GALSGLT1le)
   ATP [cytosol] + galactose [extracellular] + H2O [cytosol] + 2 Na+ [extracellular] -> ADP [cytosol] + galactose [cytosol] + H+ [cytosol] + 2 Na+ [cytosol] + Pi [cytosol]
   Genes: LOC108527591
   Evidence: PMID 20522896, 14642859

2334. HMR_8858
   UDP [cytosol] <-> UDP [lysosome]

2335. HMR_8875
   6-deoxy-L-galactose [lysosome] -> 6-deoxy-L-galactose [cytosol]

2336. HMR_8885
   glucose [lysosome] -> glucose [cytosol]

2337. HMR_5029
   glucose [cytosol] <-> glucose [extracellular]
   Genes: SLC5A2 or SLC2A10 or ENSRBIG00000009658 or SLC2A6 or LOC108542058 or SLC2A5 or SLC2A12 or SLC2A4 or SLC2A1 or SLC2A11 or SLC2A7 or SLC2A8 or LOC108543672 or SLC2A9
   Evidence: PMID 11780753, 11780754, 11882499, 16314530, 16669350, 9770484

2338. HMR_5450
   glucose [extracellular] + Na+ [extracellular] -> glucose [cytosol] + Na+ [cytosol]
   Genes: SLC5A12 or SLC5A2 or SLC5A9 or SLC5A10 or SLC5A11
   Evidence: PMID 12748858

2339. HMR_7675
   glucose [cytosol] <-> glucose [Golgi apparatus]
   Genes: SLC2A1

2340. HMR_5027
   glucose [cytosol] <-> glucose [endoplasmic reticulum]
   Genes: SLC2A1
   Evidence: PMID 11780753, 11780754, 11882499, 16314530, 16669350, 9770484

2341. Glucose Transport via Membrane Vesicle (GLCMter), EC 3.2.1.31
   glucose [endoplasmic reticulum] -> glucose [extracellular]
   Evidence: PMID 11882499

2342. HMR_8884
   glucose [extracellular] + 2 Na+ [extracellular] -> glucose [cytosol] + 2 Na+ [cytosol]
   Genes: LOC108527591

2343. Transport of D-Glucose  via Proton Symport (GLCt2_2), EC 3.2.1.50
   glucose [extracellular] + 2 H+ [extracellular] <-> glucose [cytosol] + 2 H+ [cytosol]
   Genes: LOC108527591
   Evidence: PMID 11024018, 11034615, 12748858, 2490366, 8063771

2344. Transport of D-Glucose from Extracellular Space to Cytosol of Mucosal Cells in Small Intestine (GLCSGLT1le)
   ATP [cytosol] + glucose [extracellular] + H2O [cytosol] + 2 Na+ [extracellular] -> ADP [cytosol] + glucose [cytosol] + H+ [cytosol] + 2 Na+ [cytosol] + Pi [cytosol]
   Genes: LOC108527591
   Evidence: PMID 20522896, 14642859

2345. HMR_8908
   H+ [cytosol] + L-iduronic acid [cytosol] <-> H+ [lysosome] + L-iduronic acid [lysosome]
   Genes: SLC17A5

2346. HMR_9672
   fatty acid pool [lysosome] -> fatty acid pool [cytosol]

2347. HMR_8720
   fatty acid pool [cytosol] -> fatty acid pool [extracellular]

2348. fatty acid pool transport (Cytosol to Peroxisome) (HMR_10039)
   fatty acid pool [cytosol] <-> fatty acid pool [peroxisome]

2349. HMR_0612
   CDP-diacylglycerol-LD-PI pool [lysosome] -> CDP-diacylglycerol-LD-PI pool [endoplasmic reticulum]

2350. HMR_5248
   TAG-LD pool [lysosome] -> TAG-LD pool [endoplasmic reticulum]
   Evidence: PMID 10856719

2351. HMR_0664
   TAG-LD pool [cytosol] <-> TAG-LD pool [endoplasmic reticulum]
   Genes: DAGLB or DAGLA
   Evidence: PMID 10856719

2352. HMR_5250
   PI pool [lysosome] -> PI pool [endoplasmic reticulum]

2353. HMR 0467 (HMR_0467)
   PI pool [cytosol] <-> PI pool [endoplasmic reticulum]

2354. HMR_5251
   PC-LD pool [lysosome] -> PC-LD pool [endoplasmic reticulum]

2355. HMR_0461
   PC-LD pool [cytosol] <-> PC-LD pool [endoplasmic reticulum]
   Genes: PCTP

2356. HMR_5252
   PE-LD pool [lysosome] -> PE-LD pool [endoplasmic reticulum]

2357. HMR_0464
   PE-LD pool [cytosol] <-> PE-LD pool [endoplasmic reticulum]

2358. Transport of Lysophosphatidylethanolamine (PEHSFABPe)
   2 PE-LD pool [cytosol] <-> 2 PE-LD pool [endoplasmic reticulum]
   Genes: FABP1
   Evidence: PMID 9555061, 9054409, 9082452

2359. HMR_5253
   PS-LD pool [lysosome] -> PS-LD pool [endoplasmic reticulum]

2360. HMR_0466
   PS-LD pool [cytosol] <-> PS-LD pool [endoplasmic reticulum]

2361. HMR_5255
   2-lysolecithin pool [lysosome] -> 2-lysolecithin pool [endoplasmic reticulum]

2362. HMR_0462
   2-lysolecithin pool [cytosol] <-> 2-lysolecithin pool [endoplasmic reticulum]

2363. HMR_9738
   (10Z)-heptadecenoic acid [lysosome] -> (10Z)-heptadecenoic acid [cytosol]

2364. HMR_9739
   (11Z,14Z)-eicosadienoic acid [lysosome] -> (11Z,14Z)-eicosadienoic acid [cytosol]

2365. HMR_9740
   (11Z,14Z,17Z)-eicosatrienoic acid [lysosome] -> (11Z,14Z,17Z)-eicosatrienoic acid [cytosol]

2366. HMR_9741
   (13Z)-eicosenoic acid [lysosome] -> (13Z)-eicosenoic acid [cytosol]

2367. HMR_9742
   (13Z)-octadecenoic acid [lysosome] -> (13Z)-octadecenoic acid [cytosol]

2368. HMR_9743
   (13Z,16Z)-docosadienoic acid [lysosome] -> (13Z,16Z)-docosadienoic acid [cytosol]

2369. HMR_9744
   (4Z,7Z,10Z,13Z,16Z)-DPA [lysosome] -> (4Z,7Z,10Z,13Z,16Z)-DPA [cytosol]

2370. HMR_9745
   (6Z,9Z)-octadecadienoic acid [lysosome] -> (6Z,9Z)-octadecadienoic acid [cytosol]

2371. HMR_9746
   (6Z,9Z,12Z,15Z,18Z)-TPA [lysosome] -> (6Z,9Z,12Z,15Z,18Z)-TPA [cytosol]

2372. HMR_9747
   (6Z,9Z,12Z,15Z,18Z,21Z)-THA [lysosome] -> (6Z,9Z,12Z,15Z,18Z,21Z)-THA [cytosol]

2373. HMR_9748
   (7Z)-octadecenoic acid [lysosome] -> (7Z)-octadecenoic acid [cytosol]

2374. HMR_9749
   (7Z)-tetradecenoic acid [lysosome] -> (7Z)-tetradecenoic acid [cytosol]

2375. HMR_9750
   (9E)-tetradecenoic acid [lysosome] -> (9E)-tetradecenoic acid [cytosol]

2376. HMR_9751
   (9Z,12Z,15Z,18Z)-TTA [lysosome] -> (9Z,12Z,15Z,18Z)-TTA [cytosol]

2377. HMR_9752
   (9Z,12Z,15Z,18Z,21Z)-TPA [lysosome] -> (9Z,12Z,15Z,18Z,21Z)-TPA [cytosol]

2378. HMR_9753
   10,13,16,19-docosatetraenoic acid [lysosome] -> 10,13,16,19-docosatetraenoic acid [cytosol]

2379. HMR_9754
   10,13,16-docosatriynoic acid [lysosome] -> 10,13,16-docosatriynoic acid [cytosol]

2380. HMR_9755
   12,15,18,21-tetracosatetraenoic acid [lysosome] -> 12,15,18,21-tetracosatetraenoic acid [cytosol]

2381. HMR_9756
   13,16,19-docosatrienoic acid [lysosome] -> 13,16,19-docosatrienoic acid [cytosol]

2382. HMR_9757
   7-palmitoleic acid [lysosome] -> 7-palmitoleic acid [cytosol]

2383. HMR_9758
   8,11-eicosadienoic acid [lysosome] -> 8,11-eicosadienoic acid [cytosol]

2384. HMR_9759
   9-eicosenoic acid [lysosome] -> 9-eicosenoic acid [cytosol]

2385. HMR_9760
   9-heptadecylenic acid [lysosome] -> 9-heptadecylenic acid [cytosol]

2386. HMR_9761
   adrenic acid [lysosome] -> adrenic acid [cytosol]

2387. HMR_9762
   arachidonate [lysosome] -> arachidonate [cytosol]

2388. HMR_9763
   behenic acid [lysosome] -> behenic acid [cytosol]

2389. HMR_9764
   cerotic acid [lysosome] -> cerotic acid [cytosol]

2390. HMR_9765
   cis-cetoleic acid [lysosome] -> cis-cetoleic acid [cytosol]

2391. HMR_9766
   cis-erucic acid [lysosome] -> cis-erucic acid [cytosol]

2392. HMR_9767
   cis-gondoic acid [lysosome] -> cis-gondoic acid [cytosol]

2393. HMR_9768
   cis-vaccenic acid [lysosome] -> cis-vaccenic acid [cytosol]

2394. HMR_9769
   DHA [lysosome] -> DHA [cytosol]

2395. HMR_9770
   dihomo-gamma-linolenate [lysosome] -> dihomo-gamma-linolenate [cytosol]

2396. HMR_9771
   DPA [lysosome] -> DPA [cytosol]

2397. HMR_9772
   eicosanoate [lysosome] -> eicosanoate [cytosol]

2398. HMR_9773
   elaidate [lysosome] -> elaidate [cytosol]

2399. HMR_9774
   EPA [lysosome] -> EPA [cytosol]

2400. HMR_9775
   gamma-linolenate [lysosome] -> gamma-linolenate [cytosol]

2401. HMR_9776
   henicosanoic acid [lysosome] -> henicosanoic acid [cytosol]

2402. HMR_9777
   lauric acid [lysosome] -> lauric acid [cytosol]

2403. HMR_9778
   lignocerate [lysosome] -> lignocerate [cytosol]

2404. HMR_9779
   linoleate [lysosome] -> linoleate [cytosol]

2405. HMR_9780
   linolenate [lysosome] -> linolenate [cytosol]

2406. HMR_9781
   margaric acid [lysosome] -> margaric acid [cytosol]

2407. HMR_9782
   mead acid [lysosome] -> mead acid [cytosol]

2408. HMR_9783
   myristic acid [lysosome] -> myristic acid [cytosol]

2409. HMR_9784
   nervonic acid [lysosome] -> nervonic acid [cytosol]

2410. HMR_0339
   ATP [cytosol] + H2O [cytosol] + nervonic acid [cytosol] -> ADP [cytosol] + H+ [cytosol] + nervonic acid [extracellular] + Pi [cytosol]
   Genes: ABCA1

2411. HMR_0336
   nervonic acid [extracellular] -> nervonic acid [cytosol]
   Genes: ENSRBIG00000003329 or FABP3 or FABP12 or CD36 or SLC27A1 or FABP6 or SLC27A3 or SLC27A4 or FABP9 or FABP1 or FABP2 or FABP7 or SLC27A6 or FABP4

2412. HMR_8947, EC 6.2.1.-
   Na+ [extracellular] + nervonic acid [extracellular] -> Na+ [cytosol] + nervonic acid [cytosol]
   Genes: SLC27A1 or SLC27A3 or SLC27A4 or SLC27A6

2413. Transport of 15-Tetracosenoate, Diffusion (NRVNCABCt)
   ATP [cytosol] + H2O [cytosol] + nervonic acid [extracellular] -> ADP [cytosol] + H+ [cytosol] + nervonic acid [cytosol] + Pi [cytosol]
   Genes: SLC27A5 or SLC27A1 or SLC27A3 or SLC27A4 or SLC27A2 or SLC27A6
   Evidence: PMID 16868315, 17901542, 17495600

2414. HMR_9785
   nonadecylic acid [lysosome] -> nonadecylic acid [cytosol]

2415. HMR 0281 (HMR_0281)
   ATP [cytosol] + H2O [cytosol] + nonadecylic acid [cytosol] -> ADP [cytosol] + H+ [cytosol] + nonadecylic acid [extracellular] + Pi [cytosol]
   Genes: ABCA1

2416. HMR 0278 (HMR_0278)
   nonadecylic acid [extracellular] -> nonadecylic acid [cytosol]
   Genes: ENSRBIG00000003329 or FABP3 or FABP12 or CD36 or SLC27A1 or FABP6 or SLC27A3 or SLC27A4 or FABP9 or FABP1 or FABP2 or FABP7 or SLC27A6 or FABP4

2417. HMR_9786
   oleate [lysosome] -> oleate [cytosol]

2418. HMR_0265
   ATP [cytosol] + H2O [cytosol] + oleate [cytosol] -> ADP [cytosol] + H+ [cytosol] + oleate [extracellular] + Pi [cytosol]
   Genes: ABCA1
   Evidence: PMID 16858612

2419. HMR_0262
   oleate [extracellular] -> oleate [cytosol]
   Genes: ENSRBIG00000003329 or FABP3 or FABP12 or CD36 or SLC27A1 or FABP6 or SLC27A3 or SLC27A4 or FABP9 or FABP1 or FABP2 or FABP7 or SLC27A6 or FABP4
   Evidence: PMID 12883891, 12856180, 11023036, 1554704, 18021224, 4553030, 793184, 8725559, 8781017, 12739169

2420. HMR_8940, EC 6.2.1.-
   Na+ [extracellular] + oleate [extracellular] -> Na+ [cytosol] + oleate [cytosol]
   Genes: SLC27A1 or SLC27A3 or SLC27A4 or SLC27A6

2421. Uptake of Octadecenoate (OLEICFATPtc)
   ATP [cytosol] + CoA [cytosol] + oleate [extracellular] -> AMP [cytosol] + oleoyl-CoA [cytosol] + PPi [cytosol]
   Genes: SLC27A4
   Evidence: PMID 10518211, 20086080, 12856180

2422. Fatty Acid Intracellular Transport (ODECOAtx)
   oleoyl-CoA [cytosol] <-> oleoyl-CoA [peroxisome]

2423. Postulated Transport Reaction (r1467), EC 2.3.1.86
   oleoyl-CoA [cytosol] <-> oleoyl-CoA [mitochondria]

2424. HMR_9787
   omega-3-arachidonic acid [lysosome] -> omega-3-arachidonic acid [cytosol]

2425. HMR 0359 (HMR_0359)
   ATP [cytosol] + H2O [cytosol] + omega-3-arachidonic acid [cytosol] -> ADP [cytosol] + H+ [cytosol] + omega-3-arachidonic acid [extracellular] + Pi [cytosol]
   Genes: ABCA1

2426. HMR_0356
   omega-3-arachidonic acid [extracellular] -> omega-3-arachidonic acid [cytosol]
   Genes: ENSRBIG00000003329 or FABP3 or FABP12 or CD36 or SLC27A1 or FABP6 or SLC27A3 or SLC27A4 or FABP9 or FABP1 or FABP2 or FABP7 or SLC27A6 or FABP4

2427. HMR_9788
   palmitate [lysosome] -> palmitate [cytosol]

2428. HMR_9789
   palmitolate [lysosome] -> palmitolate [cytosol]

2429. HMR_9790
   pentadecylic acid [lysosome] -> pentadecylic acid [cytosol]

2430. HMR 0215 (HMR_0215)
   ATP [cytosol] + H2O [cytosol] + pentadecylic acid [cytosol] -> ADP [cytosol] + H+ [cytosol] + pentadecylic acid [extracellular] + Pi [cytosol]
   Genes: ABCA1

2431. HMR_0212
   pentadecylic acid [extracellular] -> pentadecylic acid [cytosol]
   Genes: ENSRBIG00000003329 or FABP3 or FABP12 or CD36 or SLC27A1 or FABP6 or SLC27A3 or SLC27A4 or FABP9 or FABP1 or FABP2 or FABP7 or SLC27A6 or FABP4

2432. HMR_9791
   physeteric acid [lysosome] -> physeteric acid [cytosol]

2433. HMR 0211 (HMR_0211)
   ATP [cytosol] + H2O [cytosol] + physeteric acid [cytosol] -> ADP [cytosol] + H+ [cytosol] + physeteric acid [extracellular] + Pi [cytosol]
   Genes: ABCA1

2434. HMR 0208 (HMR_0208)
   physeteric acid [extracellular] -> physeteric acid [cytosol]
   Genes: ENSRBIG00000003329 or FABP3 or FABP12 or CD36 or SLC27A1 or FABP6 or SLC27A3 or SLC27A4 or FABP9 or FABP1 or FABP2 or FABP7 or SLC27A6 or FABP4

2435. HMR_9792
   stearate [lysosome] -> stearate [cytosol]

2436. HMR 0253 (HMR_0253)
   ATP [cytosol] + H2O [cytosol] + stearate [cytosol] -> ADP [cytosol] + H+ [cytosol] + Pi [cytosol] + stearate [extracellular]
   Genes: ABCA1
   Evidence: PMID 16858612

2437. HMR_0248
   stearate [extracellular] -> stearate [cytosol]
   Genes: ENSRBIG00000003329 or FABP3 or FABP12 or CD36 or SLC27A1 or FABP6 or SLC27A3 or SLC27A4 or FABP9 or FABP1 or FABP2 or FABP7 or SLC27A6 or FABP4
   Evidence: PMID 12883891, 12856180, 11023036, 1554704, 18021224, 4553030, 793184, 8725559, 8781017, 12739169

2438. HMR_8941, EC 6.2.1.-
   Na+ [extracellular] + stearate [extracellular] -> Na+ [cytosol] + stearate [cytosol]
   Genes: SLC27A1 or SLC27A3 or SLC27A4 or SLC27A6

2439. Uptake of Octadecanoate (N-C18:0) (OCDCAFATPc), EC 6.2.1.3
   ATP [cytosol] + CoA [cytosol] + stearate [extracellular] -> AMP [cytosol] + PPi [cytosol] + stearoyl-CoA [cytosol]
   Evidence: PMID 10518211, 20086080, 12856180

2440. Fatty Acid Intracellular Transport (STCOAtx), EC 2.4.99.7
   stearoyl-CoA [cytosol] <-> stearoyl-CoA [peroxisome]

2441. Transport of Stearoyl Coenzyme A from Cytosol to Peroxisomes (STCOATxc)
   ATP [cytosol] + H2O [cytosol] + stearoyl-CoA [cytosol] -> ADP [cytosol] + H+ [cytosol] + Pi [cytosol] + stearoyl-CoA [peroxisome]
   Genes: ABCD1

2442. HMR_9793
   stearidonic acid [lysosome] -> stearidonic acid [cytosol]
   Genes: SLC27A5

2443. HMR_0355
   ATP [cytosol] + H2O [cytosol] + stearidonic acid [cytosol] -> ADP [cytosol] + H+ [cytosol] + Pi [cytosol] + stearidonic acid [extracellular]
   Genes: ABCA1

2444. HMR_0352
   stearidonic acid [extracellular] -> stearidonic acid [cytosol]
   Genes: ENSRBIG00000003329 or FABP3 or FABP12 or CD36 or SLC27A1 or FABP6 or SLC27A3 or SLC27A4 or FABP9 or FABP1 or FABP2 or FABP7 or SLC27A6 or FABP4

2445. HMR_9794
   tricosanoic acid [lysosome] -> tricosanoic acid [cytosol]

2446. HMR 0329 (HMR_0329)
   ATP [cytosol] + H2O [cytosol] + tricosanoic acid [cytosol] -> ADP [cytosol] + H+ [cytosol] + Pi [cytosol] + tricosanoic acid [extracellular]
   Genes: ABCA1

2447. HMR 0326 (HMR_0326)
   tricosanoic acid [extracellular] -> tricosanoic acid [cytosol]
   Genes: ENSRBIG00000003329 or FABP3 or FABP12 or CD36 or SLC27A1 or FABP6 or SLC27A3 or SLC27A4 or FABP9 or FABP1 or FABP2 or FABP7 or SLC27A6 or FABP4

2448. HMR_9795
   tridecylic acid [lysosome] -> tridecylic acid [cytosol]

2449. HMR 0194 (HMR_0194)
   ATP [cytosol] + H2O [cytosol] + tridecylic acid [cytosol] -> ADP [cytosol] + H+ [cytosol] + Pi [cytosol] + tridecylic acid [extracellular]
   Genes: ABCA1

2450. HMR 0191 (HMR_0191)
   tridecylic acid [extracellular] -> tridecylic acid [cytosol]
   Genes: ENSRBIG00000003329 or FABP3 or FABP12 or CD36 or SLC27A1 or FABP6 or SLC27A3 or SLC27A4 or FABP9 or FABP1 or FABP2 or FABP7 or SLC27A6 or FABP4

2451. HMR_9796
   ximenic acid [lysosome] -> ximenic acid [cytosol]

2452. HMR 0347 (HMR_0347)
   ATP [cytosol] + H2O [cytosol] + ximenic acid [cytosol] -> ADP [cytosol] + H+ [cytosol] + Pi [cytosol] + ximenic acid [extracellular]
   Genes: ABCA1

2453. HMR 0344 (HMR_0344)
   ximenic acid [extracellular] -> ximenic acid [cytosol]
   Genes: ENSRBIG00000003329 or FABP3 or FABP12 or CD36 or SLC27A1 or FABP6 or SLC27A3 or SLC27A4 or FABP9 or FABP1 or FABP2 or FABP7 or SLC27A6 or FABP4

2454. HMR_0652
   CDP-ethanolamine [cytosol] <-> CDP-ethanolamine [Golgi apparatus]

2455. HMR_0717
   CMP [cytosol] <-> CMP [Golgi apparatus]

2456. HMR_0731
   ceramide pool [cytosol] -> ceramide pool [Golgi apparatus]
   Genes: CERT1

2457. HMR_0732
   CoA [cytosol] <-> CoA [Golgi apparatus]

2458. HMR_4892
   H2O [cytosol] <-> H2O [Golgi apparatus]

2459. HMR_4902
   O2 [cytosol] <-> O2 [Golgi apparatus]

2460. HMR 4955 (HMR_4955)
   disialyl-T antigen [Golgi apparatus] -> disialyl-T antigen [cytosol]

2461. HMR 7173 (HMR_7173)
   disialyl-T antigen [cytosol] <-> disialyl-T antigen [extracellular]

2462. HMR_6578
   ATP [cytosol] <-> ATP [Golgi apparatus]
   Genes: COPG1 or COPA or ARCN1 or COPE or COPB1 or COPB2 or COPG2

2463. HMR_7201
   Xyl-L-Ser-[protein] [endoplasmic reticulum] -> Xyl-L-Ser-[protein] [Golgi apparatus]

2464. HMR 7431 (HMR_7431)
   [protein]-L-serine [cytosol] <-> [protein]-L-serine [Golgi apparatus]

2465. HMR_7435
   UDP-N-acetylglucosamine [cytosol] -> UDP-N-acetylglucosamine [Golgi apparatus]

2466. HMR_7434
   UDP-N-acetylglucosamine [cytosol] + UMP [Golgi apparatus] <-> UDP-N-acetylglucosamine [Golgi apparatus] + UMP [cytosol]
   Genes: SLC35D2

2467. HMR 7715 (HMR_7715)
   UMP [cytosol] <-> UMP [lysosome]

2468. HMR_0917
   UMP [cytosol] -> UMP [Golgi apparatus]

2469. HMR_0918
   UDP-galactose [cytosol] + UMP [Golgi apparatus] <-> UDP-galactose [Golgi apparatus] + UMP [cytosol]
   Genes: SLC35A3 or SLC35D2 or SLC35B4

2470. HMR_4125
   UDP-xylose [cytosol] + UMP [Golgi apparatus] <-> UDP-xylose [Golgi apparatus] + UMP [cytosol]
   Genes: SLC35B4

2471. HMR_7204
   UDP-glucuronate [cytosol] + UMP [Golgi apparatus] <-> UDP-glucuronate [Golgi apparatus] + UMP [cytosol]

2472. HMR_7433
   UDP-N-acetyl-D-galactosamine [cytosol] + UMP [Golgi apparatus] <-> UDP-N-acetyl-D-galactosamine [Golgi apparatus] + UMP [cytosol]
   Genes: SLC35A2

2473. HMR_8857
   UDP-glucose [cytosol] + UMP [Golgi apparatus] <-> UDP-glucose [Golgi apparatus] + UMP [cytosol]
   Genes: SLC35A3 or SLC35D2 or SLC35B4

2474. HMR_4126
   UDP-xylose [endoplasmic reticulum] + UMP [cytosol] -> UDP-xylose [cytosol] + UMP [endoplasmic reticulum]
   Evidence: PMID 9759482

2475. HMR_4879
   UDP-glucose [cytosol] + UMP [endoplasmic reticulum] <-> UDP-glucose [endoplasmic reticulum] + UMP [cytosol]
   Evidence: PMID 9759482

2476. HMR_4878
   UDP-glucose [cytosol] <-> UDP-glucose [endoplasmic reticulum]
   Evidence: PMID 7050120

2477. HMR_4880
   UDP-glucuronate [cytosol] + UMP [endoplasmic reticulum] <-> UDP-glucuronate [endoplasmic reticulum] + UMP [cytosol]
   Genes: SLC35D1
   Evidence: PMID 9759482

2478. HMR_4123
   UDP-glucuronate [cytosol] <-> UDP-glucuronate [endoplasmic reticulum]
   Evidence: PMID 16611737, 18307097

2479. HMR_8369
   UDP-N-acetyl-D-galactosamine [cytosol] + UMP [endoplasmic reticulum] <-> UDP-N-acetyl-D-galactosamine [endoplasmic reticulum] + UMP [cytosol]
   Genes: SLC35D1

2480. HMR_8859
   UMP [cytosol] <-> UMP [endoplasmic reticulum]

2481. HMR_4881
   UDP-N-acetylglucosamine [cytosol] + UMP [endoplasmic reticulum] -> UDP-N-acetylglucosamine [endoplasmic reticulum] + UMP [cytosol]
   Genes: SLC35D2
   Evidence: PMID 12759756, 17466261, 9759482

2482. HMR 6385 (HMR_6385)
   UDP-galactose [cytosol] + UMP [endoplasmic reticulum] -> UDP-galactose [endoplasmic reticulum] + UMP [cytosol]
   Genes: SLC35A2
   Evidence: PMID 12759756

2483. HMR 7437 (HMR_7437)
   sialyl-Tn antigen [Golgi apparatus] -> sialyl-Tn antigen [cytosol]

2484. HMR 7184 (HMR_7184)
   sialyl-Tn antigen [cytosol] <-> sialyl-Tn antigen [extracellular]

2485. HMR_7693
   CMP [Golgi apparatus] + CMP-N-acetylneuraminate [cytosol] <-> CMP [cytosol] + CMP-N-acetylneuraminate [Golgi apparatus]
   Genes: SLC35A1

2486. HMR_7694
   H+ [cytosol] + K+ [Golgi apparatus] <-> H+ [Golgi apparatus] + K+ [cytosol]
   Genes: SLC9A8 or ENSRBIG00000032430

2487. HMR_7695
   H+ [cytosol] + Na+ [Golgi apparatus] <-> H+ [Golgi apparatus] + Na+ [cytosol]
   Genes: SLC9A8 or ENSRBIG00000032430

2488. HMR_7740
   PAPS [cytosol] <-> PAPS [Golgi apparatus]
   Genes: SLC35B2

2489. HMR_7743
   GDP [cytosol] + H+ [cytosol] <-> GDP [Golgi apparatus] + H+ [Golgi apparatus]
   Genes: XPO6 or KPNA6 or XPO7

2490. HMR_7793
   H+ [cytosol] <-> H+ [Golgi apparatus]

2491. HMR 8084 (HMR_8084)
   cGMP [cytosol] <-> cGMP [Golgi apparatus]

2492. HMR 8086 (HMR_8086)
   cAMP [cytosol] <-> cAMP [Golgi apparatus]

2493. HMR_8153
   gal-glcnac-gal-globoside [cytosol] <-> gal-glcnac-gal-globoside [Golgi apparatus]

2494. HMR_8157
   sialyl(1,3)-sialyl(2,6)-galactosylgloboside [cytosol] <-> sialyl(1,3)-sialyl(2,6)-galactosylgloboside [Golgi apparatus]

2495. HMR_8160
   sialyl(2,3)-sialyl(2,6)-galactosylgloboside [cytosol] <-> sialyl(2,3)-sialyl(2,6)-galactosylgloboside [Golgi apparatus]

2496. HMR_8163
   disialylgalactosylgloboside [cytosol] <-> disialylgalactosylgloboside [Golgi apparatus]

2497. HMR_8195
   beta-GalNAc-globoside [cytosol] <-> beta-GalNAc-globoside [Golgi apparatus]

2498. HMR_8199
   alpha-GalNAc-globoside [cytosol] <-> alpha-GalNAc-globoside [Golgi apparatus]

2499. HMR_8205
   D-galactosyl-N-acylsphingosine [cytosol] <-> D-galactosyl-N-acylsphingosine [Golgi apparatus]

2500. HMR_8207
   sulfatide galactocerebroside [cytosol] <-> sulfatide galactocerebroside [Golgi apparatus]

2501. HMR_8213
   digalactosylceramidesulfate [cytosol] <-> digalactosylceramidesulfate [Golgi apparatus]

2502. HMR_8215
   digalactosylceramide [cytosol] <-> digalactosylceramide [Golgi apparatus]

2503. HMR_8222
   fucosyl-galactosylgloboside [cytosol] <-> fucosyl-galactosylgloboside [Golgi apparatus]

2504. HMR_8230
   9-O-acetylated-GD3 [cytosol] <-> 9-O-acetylated-GD3 [Golgi apparatus]

2505. HMR_8232
   9-O-acetylated-GT3 [cytosol] <-> 9-O-acetylated-GT3 [Golgi apparatus]

2506. HMR_8241
   SM pool [cytosol] <-> SM pool [Golgi apparatus]

2507. Vesicle Transport of Sphingomyelin from Golgi to Extracellular (SPHMYLNte)
   SM pool [Golgi apparatus] -> SM pool [extracellular]

2508. Endocytosis of Sphingomyelin (SPHMYLNtl2)
   ATP [lysosome] + H2O [lysosome] + SM pool [extracellular] -> ADP [lysosome] + H+ [lysosome] + Pi [lysosome] + SM pool [lysosome]

2509. HMR_8252
   galgalgalthcrm heparan sulfate [cytosol] <-> galgalgalthcrm heparan sulfate [Golgi apparatus]

2510. HMR_8265
   fucacgalfucgalacglcgalgluside heparan sulfate [cytosol] <-> fucacgalfucgalacglcgalgluside heparan sulfate [Golgi apparatus]

2511. HMR_8269
   fucgalfucgalacglcgalgluside heparan sulfate [cytosol] <-> fucgalfucgalacglcgalgluside heparan sulfate [Golgi apparatus]

2512. HMR_8272
   glycolipid [cytosol] <-> glycolipid [Golgi apparatus]

2513. HMR_8282
   galfuc12gal14acglcgalgluside heparan sulfate [cytosol] <-> galfuc12gal14acglcgalgluside heparan sulfate [Golgi apparatus]

2514. HMR_8289
   type III A glycolipid [cytosol] <-> type III A glycolipid [Golgi apparatus]

2515. HMR_8296
   type IIIAb [cytosol] <-> type IIIAb [Golgi apparatus]

2516. HMR_8299
   galfucgalacglcgal14acglcgalgluside heparan sulfate [cytosol] <-> galfucgalacglcgal14acglcgalgluside heparan sulfate [Golgi apparatus]

2517. Blood Group Intracellular Transport (GALFUCGALACGLCGAL14ACGLCGALGLUSIDEtg), EC 3.2.1.23
   galfucgalacglcgal14acglcgalgluside heparan sulfate [Golgi apparatus] <-> G00083 [cytosol]

2518. HMR_9646
   G00083 [cytosol] <-> G00083 [extracellular]

2519. HMR_8303
   galgalfucfucgalacglcgalacglcgal14acglcgalgluside heparan sulfate [cytosol] <-> galgalfucfucgalacglcgalacglcgal14acglcgalgluside heparan sulfate [Golgi apparatus]

2520. HMR_8310
   fucfucfucgalacglc13galacglcgal14acglcgalgluside heparan sulfate [cytosol] <-> fucfucfucgalacglc13galacglcgal14acglcgalgluside heparan sulfate [Golgi apparatus]